Organism: Brachypodium distachyon
Source: MapMan bin assignment (PLAZA 5.0)

Genes assigned to this bin (1):
- LOC100824025 (AUGMIN subunit 5)

MapMan bin: Cytoskeleton organisation > microtubular network > microtubule Tubulin heterodimer formation > Augmin gamma-Tubulin Ring Complex recruiting complex > component AUG5
Identifier: 20.1.2.2.5
Parent bin: Cytoskeleton organisation > microtubular network > microtubule Tubulin heterodimer formation > Augmin gamma-Tubulin Ring Complex recruiting complex
